Pathway: Tryptophan metabolism - Rhodoluna sp. KAS3
KEGG pathway rhok00380
Organism: Rhodoluna sp. KAS3 (Prokaryotes > Bacteria > Actinomycetota > Rhodoluna)
The steps and any description are KEGG's general ones. This genome's genes are matched to them by orthology.
Only part of this genome's gene assignments is listed here.
Class: Metabolism > Amino acid metabolism

Reactions:
  3-Hydroxyanthranilate => Cinnavalininate. 2 3-Hydroxyanthranilate + 4 Oxygen <=> Cinnavalininate + 2 Superoxide + 2 Hydrogen peroxide + 2 H+ (R02670, EC 1.11.1.21). Catalysed by catalase-peroxidase: katG (RKAS3_10840).
  2-Oxoadipate => Glutaryl-CoA. 2-Oxoadipate + CoA + NAD+ <=> Glutaryl-CoA + CO2 + NADH + H+ (R01933, EC 1.2.1.-). Catalysed by dihydrolipoyl dehydrogenase: pdhD (RKAS3_06760).
  Acetoacetyl-CoA => Acetyl-CoA. 2 Acetyl-CoA <=> CoA + Acetoacetyl-CoA (R00238, EC 2.3.1.9). Catalysed by acetyl-CoA C-acetyltransferase: yhfS (RKAS3_00540).
